N-acetylneuraminate metabolism in Myotis davidii

Class: Amino-sugar metabolism. Proteins placed by automatic annotation (unreviewed entries).

Member: N-acylneuraminate cytidylyltransferase (EC 2.7.7.43). Genes: MDA_GLEAN10012856 (L5LA00)
  an N-acylneuraminate + CTP = a CMP-N-acyl-beta-neuraminate + diphosphate [RHEA:11344]
